Organism: Marinilabilia rubra. Proteins placed by automatic annotation (unreviewed entries).

Other members. Genes: nifE (DDZ16_02915, A0A2U2BBW4), nifB (DDZ16_02905, A0A2U2BC10)

Pathway: Fe-Mo cofactor biosynthesis (cofactor biosynthesis) in Marinilabilia rubra.
